2-deoxy-D-ribose 1-phosphate degradation in Neolewinella aurantiaca

Class: Carbohydrate degradation. Proteins placed by automatic annotation (unreviewed entries).

Sub-pathway: D-glyceraldehyde 3-phosphate and acetaldehyde from 2-deoxy-alpha-D-ribose 1-phosphate
Step 2 of 2: deoxyribose-phosphate aldolase (EC 4.1.2.4). Genes: deoC (FUA23_13630, A0A5C7FGE1)
  2-deoxy-D-ribose 5-phosphate = D-glyceraldehyde 3-phosphate + acetaldehyde [RHEA:12821]
